Tetrahydrofolate biosynthesis in Colletotrichum trifolii

Class: Cofactor biosynthesis. Proteins placed by automatic annotation (unreviewed entries).

Sub-pathway: 4-aminobenzoate from chorismate
Step 1 of 2: aminodeoxychorismate synthase (EC 2.6.1.85). Genes: ABZ1 (CTRI78_v001444, A0A4R8RWL2)
  chorismate + L-glutamine = 4-amino-4-deoxychorismate + L-glutamate [RHEA:11672]

Sub-pathway: 7,8-dihydrofolate from 2-amino-4-hydroxy-6-hydroxymethyl-7,8-dihydropteridine diphosphate and 4-aminobenzoate
Step 1 of 2: dihydropteroate synthase (EC 2.5.1.15); 2-amino-4-hydroxy-6-hydroxymethyldihydropteridine diphosphokinase (EC 2.7.6.3); dihydroneopterin aldolase (EC 4.1.2.25). Genes: fol1 (CTRI78_v008658, A0A4R8QYG0)
  (7,8-dihydropterin-6-yl)methyl diphosphate + 4-aminobenzoate = 7,8-dihydropteroate + diphosphate [RHEA:19949]
  6-hydroxymethyl-7,8-dihydropterin + ATP = (7,8-dihydropterin-6-yl)methyl diphosphate + AMP + H(+) [RHEA:11412]
  7,8-dihydroneopterin = 6-hydroxymethyl-7,8-dihydropterin + glycolaldehyde [RHEA:10540]

Not placed at a step:
Other members. Genes: DYR (CTRI78_v004761, A0A4R8RJP4)
